AGORA2 Paeniclostridium sordellii SSCC18392: Glycine, serine, alanine, and threonine metabolism
Organism: Paeniclostridium sordellii SSCC18392
11 reactions and 11 genes.
Reactions are grouped by the subsystem they have in other AGORA2 strains.

- L-Aspartate 4-semialdehyde + Nicotinamide adenine dinucleotide phosphate + hydrogenphosphate ⇌ 4-Phospho-L-aspartate + proton + Nicotinamide adenine dinucleotide phosphate - reduced in the cytoplasm. aspartate-semialdehyde dehydrogenase (EC 1.2.1.11), encoded by Paeniclostridium_sordellii_SSCC18392__.RAST.CDS.1778.
- L-aspartate + ATP ⇌ 4-Phospho-L-aspartate + ADP in the cytoplasm. aspartate kinase (EC 2.7.2.4), encoded by Paeniclostridium_sordellii_SSCC18392__.RAST.CDS.1905.
- Water + O-Phospho-L-serine → hydrogenphosphate + L-serine in the cytoplasm. Phosphoserine Phosphatase (L-Serine) (EC 3.1.3.3), encoded by Paeniclostridium_sordellii_SSCC18392__.RAST.CDS.3125.
- L-serine + 5,6,7,8-Tetrahydrofolate ⇌ Glycine + Water + 5,10-Methylenetetrahydrofolate in the cytoplasm. Glycine Hydroxymethyltransferase, Reversible (EC 2.1.2.1), encoded by Paeniclostridium_sordellii_SSCC18392__.RAST.CDS.2985.
- Glycine + proton + Lipoylprotein → S-Aminomethyldihydrolipoylprotein + Carbon dioxide in the cytoplasm. glycine-cleavage complex (EC 1.4.4.2), encoded by Paeniclostridium_sordellii_SSCC18392__.RAST.CDS.1669 or Paeniclostridium_sordellii_SSCC18392__.RAST.CDS.1670.
- S-Aminomethyldihydrolipoylprotein + 5,6,7,8-Tetrahydrofolate → Dihydrolipolprotein + 5,10-Methylenetetrahydrofolate + Ammonium in the cytoplasm. glycine cleavage complex (EC 2.1.2.10), encoded by Paeniclostridium_sordellii_SSCC18392__.RAST.CDS.2916 and unknown gene.
- Dihydrolipolprotein + Nicotinamide adenine dinucleotide → proton + Lipoylprotein + Nicotinamide adenine dinucleotide - reduced in the cytoplasm. glycine-cleavage complex (EC 1.8.1.4), encoded by Paeniclostridium_sordellii_SSCC18392__.RAST.CDS.2910 or (Paeniclostridium_sordellii_SSCC18392__.RAST.CDS.2916 and unknown gene) or (Paeniclostridium_sordellii_SSCC18392__.RAST.CDS.1670 and Paeniclostridium_sordellii_SSCC18392__.RAST.CDS.2916 and Paeniclostridium_sordellii_SSCC18392__.RAST.CDS.1669).
- Acetyl-CoA + Glycine ⇌ L-2-amino-3-oxobutanoic acid + Coenzyme A in the cytoplasm. glycine C-acetyltransferase (EC 2.3.1.29), encoded by Paeniclostridium_sordellii_SSCC18392__.RAST.CDS.3038.
- Nicotinamide adenine dinucleotide + L-threonine → L-2-amino-3-oxobutanoic acid + proton + Nicotinamide adenine dinucleotide - reduced in the cytoplasm. L-threonine dehydrogenase (EC 1.1.1.103), encoded by Paeniclostridium_sordellii_SSCC18392__.RAST.CDS.3039.
- L-threonine → 2-Oxobutanoate + Ammonium in the cytoplasm. L-Threonine Deaminase (EC 4.3.1.19), encoded by Paeniclostridium_sordellii_SSCC18392__.RAST.CDS.2148.
- 2-Oxobutanoate + Coenzyme A + Nicotinamide adenine dinucleotide → Carbon dioxide + Nicotinamide adenine dinucleotide - reduced + Propanoyl-CoA in the cytoplasm. 2-Oxobutanoate Dehydrogenase, Cytosolic, no gene assigned.

Genes: Paeniclostridium_sordellii_SSCC18392__.RAST.CDS.1778, Paeniclostridium_sordellii_SSCC18392__.RAST.CDS.1905, Paeniclostridium_sordellii_SSCC18392__.RAST.CDS.1669, Paeniclostridium_sordellii_SSCC18392__.RAST.CDS.1670, Paeniclostridium_sordellii_SSCC18392__.RAST.CDS.2916, Paeniclostridium_sordellii_SSCC18392__.RAST.CDS.2910, Paeniclostridium_sordellii_SSCC18392__.RAST.CDS.2985, Paeniclostridium_sordellii_SSCC18392__.RAST.CDS.3038, Paeniclostridium_sordellii_SSCC18392__.RAST.CDS.3125, Paeniclostridium_sordellii_SSCC18392__.RAST.CDS.3039, Paeniclostridium_sordellii_SSCC18392__.RAST.CDS.2148